Glycerol degradation via glycerol kinase pathway in Gelidibacter gilvus

Class: Polyol metabolism. Proteins placed by automatic annotation (unreviewed entries).

Sub-pathway: sn-glycerol 3-phosphate from glycerol
Step 1 of 1: glycerol kinase (EC 2.7.1.30). Genes: glpK (ESZ48_10000, A0A4Q0XI52)
  glycerol + ATP = sn-glycerol 3-phosphate + ADP + H(+) [RHEA:21644]
